Organism: Anaerococcus lactolyticus ATCC 51172. Proteins placed by automatic annotation (unreviewed entries).

Sub-pathway: 5-phospho-alpha-D-ribose 1-diphosphate from D-ribose 5-phosphate (route I)
Step 1 of 1: ribose-phosphate diphosphokinase (EC 2.7.6.1). Genes: prs (HMPREF0072_0409, C2BDI9)
  D-ribose 5-phosphate + ATP = 5-phospho-alpha-D-ribose 1-diphosphate + AMP + H(+) [RHEA:15609]

Pathway: 5-phospho-alpha-D-ribose 1-diphosphate biosynthesis (metabolic intermediate biosynthesis) in Anaerococcus lactolyticus ATCC 51172.
